Organism: Acinetobacter colistiniresistens. Proteins placed by automatic annotation (unreviewed entries).

Sub-pathway: pyridoxine 5'-phosphate from D-erythrose 4-phosphate
Step 2 of 5: 4-phosphoerythronate dehydrogenase (EC 1.1.1.290). Genes: pdxB (F889_00426, N9PRR6)
  4-phospho-D-erythronate + NAD(+) = (R)-3-hydroxy-2-oxo-4-phosphooxybutanoate + NADH + H(+) [RHEA:18829]
Step 3 of 5: phosphoserine transaminase (EC 2.6.1.52). Genes: serC (F889_02118, N9PJ30)
  O-phospho-L-serine + 2-oxoglutarate = 3-phosphooxypyruvate + L-glutamate [RHEA:14329]
  4-(phosphooxy)-L-threonine + 2-oxoglutarate = (R)-3-hydroxy-2-oxo-4-phosphooxybutanoate + L-glutamate [RHEA:16573]
Step 4 of 5: 4-hydroxythreonine-4-phosphate dehydrogenase (EC 1.1.1.262). Genes: pdxA (F889_00035, N9RDS5)
  4-(phosphooxy)-L-threonine + NAD(+) = 3-amino-2-oxopropyl phosphate + CO2 + NADH [RHEA:32275]
Step 5 of 5: pyridoxine 5'-phosphate synthase (EC 2.6.99.2). Genes: pdxJ (F889_02256, N9R4R0)
  3-amino-2-oxopropyl phosphate + 1-deoxy-D-xylulose 5-phosphate = pyridoxine 5'-phosphate + phosphate + 2 H2O + H(+) [RHEA:15265]

Pathway: pyridoxine 5'-phosphate biosynthesis (cofactor biosynthesis) in Acinetobacter colistiniresistens.
